# Alanine, aspartate and glutamate metabolism - Williamsoniiplasma luminosum
KEGG pathway elj00250
Organism: Williamsoniiplasma luminosum (Prokaryotes > Bacteria > Mycoplasmatota > Williamsoniiplasma)
The steps and any description are KEGG's general ones. This genome's genes are matched to them by orthology.
Class: Metabolism > Amino acid metabolism

Reactions
  L-Aspartate => N6-(1,2-Dicarboxyethyl)-AMP. GTP + IMP + L-Aspartate <=> GDP + Orthophosphate + N6-(1,2-Dicarboxyethyl)-AMP (R01135, EC 6.3.4.4). Catalysed by adenylosuccinate synthase: purA (ELUMI_v1c02060).
  N6-(1,2-Dicarboxyethyl)-AMP => Fumarate. N6-(1,2-Dicarboxyethyl)-AMP <=> Fumarate + AMP (R01083, EC 4.3.2.2). Catalysed by adenylosuccinate lyase: purB (ELUMI_v1c02070).
  L-Aspartate => N-Carbamoyl-L-aspartate. Carbamoyl phosphate + L-Aspartate <=> Orthophosphate + N-Carbamoyl-L-aspartate (R01397, EC 2.1.3.2). Catalysed by aspartate carbamoyltransferase catalytic subunit: pyrB (ELUMI_v1c00180).
